Pathway: Lysine biosynthesis - Pseudocercospora fijiensis
KEGG pathway pfj00300
Organism: Pseudocercospora fijiensis (Eukaryotes > Fungi > Ascomycetes > Dothideomycetes)
Projected from a reference pathway through KEGG orthologs, so not all of it need apply to this organism.
Class: Metabolism > Amino acid metabolism

## Lysine biosynthesis, AAA pathway, 2-oxoglutarate => 2-aminoadipate => lysine (module M00030, complete in this genome)
1) 2-Oxoglutarate + Acetyl-CoA => (R)-2-Hydroxybutane-1,2,4-tricarboxylate. Acetyl-CoA + H2O + 2-Oxoglutarate <=> (R)-2-Hydroxybutane-1,2,4-tricarboxylate + CoA (R00271, EC 2.3.3.14). Catalysed by homocitrate synthase: MYCFIDRAFT_86887.
2) (R)-2-Hydroxybutane-1,2,4-tricarboxylate <=> (Z)-But-1-ene-1,2,4-tricarboxylate. (R)-2-Hydroxybutane-1,2,4-tricarboxylate <=> (Z)-But-1-ene-1,2,4-tricarboxylate + H2O (R03444, EC 4.2.1.-). Catalysed by homoaconitase: MYCFIDRAFT_187657.
3) (Z)-But-1-ene-1,2,4-tricarboxylate <=> Homoisocitrate. Homoisocitrate <=> (Z)-But-1-ene-1,2,4-tricarboxylate + H2O (R04371, EC 4.2.1.36). Catalysed by homoaconitate hydratase: MYCFIDRAFT_202095.
4) Homoisocitrate <=> 2-Oxoadipate. Homoisocitrate + NAD+ <=> 2-Oxoadipate + CO2 + NADH + H+ (R01934, EC 1.1.1.87). Catalysed by homoisocitrate dehydrogenase: MYCFIDRAFT_201320.
5) 2-Oxoadipate <=> L-2-Aminoadipate. L-2-Aminoadipate + 2-Oxoglutarate <=> 2-Oxoadipate + L-Glutamate (R01939, EC 2.6.1.39). Catalysed by aromatic amino acid aminotransferase I / 2-aminoadipate transaminase: MYCFIDRAFT_57678.
6) L-2-Aminoadipate => L-2-Aminoadipate adenylate. L-2-Aminoadipate + ATP <=> L-2-Aminoadipate adenylate + Diphosphate (R03098, EC 1.2.1.95). Catalysed by L-2-aminoadipate reductase: MYCFIDRAFT_46827.
7) L-2-Aminoadipate adenylate => alpha-Aminoadipoyl-S-acyl enzyme. L-2-Aminoadipate adenylate + Holo-Lys2 <=> alpha-Aminoadipoyl-S-acyl enzyme + AMP (R04863, EC 1.2.1.95). Catalysed by L-2-aminoadipate reductase: MYCFIDRAFT_46827.
8) alpha-Aminoadipoyl-S-acyl enzyme => L-2-Aminoadipate 6-semialdehyde. alpha-Aminoadipoyl-S-acyl enzyme + NADPH + H+ <=> L-2-Aminoadipate 6-semialdehyde + Holo-Lys2 + NADP+ (R04390, EC 1.2.1.95). Catalysed by L-2-aminoadipate reductase: MYCFIDRAFT_46827.
9) L-2-Aminoadipate 6-semialdehyde <=> N6-(L-1,3-Dicarboxypropyl)-L-lysine. N6-(L-1,3-Dicarboxypropyl)-L-lysine + NADP+ + H2O <=> L-Glutamate + L-2-Aminoadipate 6-semialdehyde + NADPH + H+ (R02315, EC 1.5.1.10). Catalysed by saccharopine dehydrogenase (NADP+, L-glutamate forming): MYCFIDRAFT_49608, MYCFIDRAFT_54301.
10) N6-(L-1,3-Dicarboxypropyl)-L-lysine <=> L-Lysine. N6-(L-1,3-Dicarboxypropyl)-L-lysine + NAD+ + H2O <=> L-Lysine + 2-Oxoglutarate + NADH + H+ (R00715, EC 1.5.1.7). Catalysed by saccharopine dehydrogenase (NAD+, L-lysine forming): MYCFIDRAFT_49771.

## Further reactions
  L-Aspartate => 4-Phospho-L-aspartate. ATP + L-Aspartate <=> ADP + 4-Phospho-L-aspartate (R00480, EC 2.7.2.4). Catalysed by aspartate kinase: MYCFIDRAFT_211536.
  4-Phospho-L-aspartate => L-Aspartate 4-semialdehyde. L-Aspartate 4-semialdehyde + Orthophosphate + NADP+ <=> 4-Phospho-L-aspartate + NADPH + H+ (R02291, EC 1.2.1.11). Catalysed by aspartate-semialdehyde dehydrogenase: MYCFIDRAFT_210659.
  L-Homoserine <=> L-Aspartate 4-semialdehyde. L-Homoserine + NAD+ <=> L-Aspartate 4-semialdehyde + NADH + H+ (R01773, EC 1.1.1.3). Catalysed by homoserine dehydrogenase: MYCFIDRAFT_209857.
  L-Homoserine <=> L-Aspartate 4-semialdehyde. L-Homoserine + NADP+ <=> L-Aspartate 4-semialdehyde + NADPH + H+ (R01775, EC 1.1.1.3). Catalysed by homoserine dehydrogenase: MYCFIDRAFT_209857.

## Modules complete in this genome
  Lysine biosynthesis, AAA pathway, 2-oxoglutarate => 2-aminoadipate => lysine (M00030)
  Lysine biosynthesis, 2-oxoglutarate => 2-oxoadipate (M00433)
